Organism: Pseudarthrobacter enclensis. Proteins placed by automatic annotation (unreviewed entries).

Sub-pathway: 3,4-dihydroxybenzoate from 3-dehydroquinate
Step 2 of 2: 3-dehydroshikimate dehydratase (EC 4.2.1.118). Genes: AS031_16595 (A0A0V8I7E9)
  3-dehydroshikimate = 3,4-dihydroxybenzoate + H2O [RHEA:24848]

Pathway: 3,4-dihydroxybenzoate biosynthesis (aromatic compound metabolism) in Pseudarthrobacter enclensis.
